Organism: Prasinoderma coloniale
Source: MapMan bin assignment (PLAZA 5.0)

Genes assigned to this bin (1):
- PRCOL_00001932

MapMan bin: Protein homeostasis > protein quality control > plastidial Hsp70 chaperone system > chaperone (cpHsc70)
Identifier: 19.1.4.1
Parent bin: Protein homeostasis > protein quality control > plastidial Hsp70 chaperone system
